(S)-3-hydroxy-3-methylglutaryl-CoA degradation in Papilio machaon

Class: Metabolic intermediate metabolism. Proteins placed by automatic annotation (unreviewed entries).

Sub-pathway: acetoacetate from (S)-3-hydroxy-3-methylglutaryl-CoA
Step 1 of 1: hydroxymethylglutaryl-CoA lyase (EC 4.1.3.4). Genes: RR48_10260 (A0A194RL07)
  (3S)-3-hydroxy-3-methylglutaryl-CoA = acetoacetate + acetyl-CoA [RHEA:24404]
